Path2Models BMID000000142164: Steroid degradation
Organism: Sphingomonas sp. MM-1
4 reactions and 5 genes.
The model assigns no subsystems; reactions are grouped by the KEGG pathway of their KEGG reaction, so a group may be only a fragment of its pathway. Arrows are two-way because the pipeline did not curate directions.

1. 3,4-Dihydroxy-9,10-secoandrosta-1,3,5(10)-triene-9,17-dione:oxygen 4,5-oxidoreductase (decyclizing), EC 1.13.11.25
   H(+) + 3-Hydroxy-5,9,17-trioxo-4,5:9,10-disecoandrosta-1(10),2-dien-4-oate ⇌ 3,4-dihydroxy-9,10-secoandrosta-1,3,5(10)-triene-9,17-dione + dioxygen  (intracellular)
   Genes: G432_04775

2. 3-hydroxy-9,10-secoandrosta-1,3,5(10)-triene-9,17-dione,FMNH2:oxygen oxidoreductase, EC 1.14.14.12
   H(+) + H2O + 3,4-dihydroxy-9,10-secoandrosta-1,3,5(10)-triene-9,17-dione + flavin mononucleotide ⇌ FMNH2 + dioxygen + 3-hydroxy-9,10-secoandrosta-1,3,5(10)-triene-9,17-dione  (intracellular)
   Genes: G432_01990

3. androsta-1,4-diene-3,17-dione,NADH:oxygen oxidoreductase (9alpha-hydroxylating), EC 1.14.13.142
   H2O + 9alpha-hydroxyandrosta-1,4-diene-3,17-dione + NAD(+) ⇌ H(+) + NADH(2-) + androsta-1,4-diene-3,17-dione + dioxygen  (intracellular)
   Genes: G432_11540 or G432_14385

4. 3-Oxo-5alpha-steroid:(acceptor) delta4-oxidoreductase, EC 1.3.99.5
   5alpha-androstane-3,17-dione + an oxidized electron acceptor ⇌ androstenedione + AH2  (intracellular)
   Genes: G432_07425